One subsystem of AGORA2 Alistipes shahii ERR2221103, a genome-scale metabolic model of Alistipes shahii ERR2221103, version 2.01: 42 reactions and 23 genes.

1. Adenylate Kinase, EC 2.7.4.3
   AMP + ATP ⇌ 2 ADP  (cytosol)
   Genes: ERR2221103.contigs.RAST.CDS.1292

2. adenylate kinase (Inorganic triphosphate), EC 2.7.4.3
   AMP + triphosphate(5-) ⇌ ADP + Diphosphate  (cytosol)
   Genes: ERR2221103.contigs.RAST.CDS.1292

3. Adenylate Cyclase, EC 4.6.1.1
   ATP → 3,5-cyclic AMP(1-) + Diphosphate  (cytosol)
   Genes: ERR2221103.contigs.RAST.CDS.2933 or ERR2221103.contigs.RAST.CDS.2933

4. ADPribose Diphosphatase, EC 3.6.1.13
   ADPribose + H2O → AMP + 2 H+ + alpha-D-Ribose 5-phosphate  (cytosol)
   Genes: ERR2221103.contigs.RAST.CDS.1760

5. Adenylosuccinate Synthase, EC 6.3.4.4
   L-aspartate + GTP + IMP → N6-(1,2-Dicarboxyethyl)-AMP + GDP + 2 H+ + phosphate  (cytosol)
   Genes: ERR2221103.contigs.RAST.CDS.2516

6. 3, 5-Bisphosphate Nucleotidase, EC 3.1.3.7, 3.1.3.97
   H2O + adenosine 3,5-bismonophosphate(4-) → AMP + phosphate  (cytosol)
   Genes: ERR2221103.contigs.RAST.CDS.931

7. ATPcytidine 5-Phosphotransferase, EC 2.7.1.213, 2.7.1.48
   ATP + Cytidine → ADP + CMP + H+  (cytosol)
   Genes: ERR2221103.contigs.RAST.CDS.2652 or ERR2221103.contigs.RAST.CDS.1303

8. cytidine kinase (GTP), EC 2.7.1.213, 2.7.1.48
   Cytidine + GTP → CMP + GDP + H+  (cytosol)
   Genes: ERR2221103.contigs.RAST.CDS.2652 or ERR2221103.contigs.RAST.CDS.1303

9. ITPcytidine 5-phosphotransferase, EC 2.7.4.14
   Cytidine + ITP(3-) → CMP + H+ + IDP(3-)  (cytosol)
   Genes: ERR2221103.contigs.RAST.CDS.1987 or ERR2221103.contigs.RAST.CDS.1668

10. Cytidylate Kinase (CMP), EC 2.7.4.14, 2.7.4.25
   ATP + CMP ⇌ ADP + CDP  (cytosol)
   Genes: ERR2221103.contigs.RAST.CDS.1987 or ERR2221103.contigs.RAST.CDS.1668

11. Cytidylate Kinase (dCMP), EC 2.7.4.13, 2.7.4.14, 2.7.4.25
   ATP + dCMP ⇌ ADP + dCDP  (cytosol)
   Genes: ERR2221103.contigs.RAST.CDS.1987 or ERR2221103.contigs.RAST.CDS.1668

12. Deoxyuridine Kinase (ATP:Deoxyuridine), EC 2.7.1.145, 2.7.1.21
   ATP + Deoxyuridine → ADP + dUMP + H+  (cytosol)
   Genes: ERR2221103.contigs.RAST.CDS.1455

13. Thymidylate Synthase, EC 2.1.1.45
   dUMP + 5,10-Methylenetetrahydrofolate → 7,8-Dihydrofolate + dTMP  (cytosol)
   Genes: ERR2221103.contigs.RAST.CDS.187

14. DTMP Kinase, EC 2.7.4.12, 2.7.4.13, 2.7.4.9
   ATP + dTMP → ADP + dTDP  (cytosol)
   Genes: ERR2221103.contigs.RAST.CDS.631

15. Nucleoside-Diphosphate Kinase (ATP:dTDP), EC 2.7.4.6
   ATP + dTDP ⇌ ADP + dTTP  (cytosol)

16. Deoxyuridine Phosphorylase, EC 2.4.2.1, 2.4.2.2, 2.4.2.3, 2.4.2.4
   Deoxyuridine + phosphate ⇌ 2-Deoxy-D-ribose 1-phosphate + uracil  (cytosol)
   Genes: ERR2221103.contigs.RAST.CDS.2825 or ERR2221103.contigs.RAST.CDS.1152

17. IMP Dehydrogenase, EC 1.1.1.205
   H2O + IMP + NAD+ → H+ + NADH + Xanthosine 5-phosphate  (cytosol)
   Genes: ERR2221103.contigs.RAST.CDS.607

18. GMP Synthase, EC 6.3.5.2
   ATP + L-glutamine + H2O + Xanthosine 5-phosphate → AMP + L-glutamate + GMP + 2 H+ + Diphosphate  (cytosol)
   Genes: ERR2221103.contigs.RAST.CDS.609

19. Guanylate Kinase (GMP:ATP), EC 2.7.4.8
   ATP + GMP ⇌ ADP + GDP  (cytosol)
   Genes: ERR2221103.contigs.RAST.CDS.686

20. guanylate kinase (GMPdATP), EC 2.7.4.8
   dATP + GMP ⇌ dADP + GDP  (cytosol)
   Genes: ERR2221103.contigs.RAST.CDS.686

21. ATP:AMP Phosphotransferase Ec:2.7.4.11
   ATP + dAMP(2-) ⇌ ADP + dADP  (cytosol)
   Genes: ERR2221103.contigs.RAST.CDS.1292

22. 5-Nucleotidase (GMP), EC 3.1.3.5
   GMP + H2O → Guanosine + phosphate  (cytosol)
   Genes: ERR2221103.contigs.RAST.CDS.1302

23. 5-Nucleotidase (XMP), EC 3.1.3.5
   H2O + Xanthosine 5-phosphate → phosphate + xanthosine  (cytosol)
   Genes: ERR2221103.contigs.RAST.CDS.1302

24. Purine-Nucleoside Phosphorylase (Xanthosine), EC 2.4.2.-, 2.4.2.1
   phosphate + xanthosine ⇌ alpha-D-Ribose 1-phosphate + Xanthine  (cytosol)
   Genes: ERR2221103.contigs.RAST.CDS.2825 or ERR2221103.contigs.RAST.CDS.1152

25. Purine-Nucleoside Phosphorylase (Adenosine), EC 2.4.2.1
   Adenosine + phosphate ⇌ Adenine + alpha-D-Ribose 1-phosphate  (cytosol)
   Genes: ERR2221103.contigs.RAST.CDS.2825 or ERR2221103.contigs.RAST.CDS.1152

26. Nucleoside-Diphosphate Kinase (ATP:GDP), EC 2.7.4.6
   ATP + GDP ⇌ ADP + GTP  (cytosol)

27. Nucleoside-Diphosphate Kinase (ATP:UDP), EC 2.7.4.6
   ATP + UDP ⇌ ADP + UTP  (cytosol)

28. CTP Synthase (NH3), EC 6.3.4.2
   ATP + Ammonium + UTP → ADP + CTP + 2 H+ + phosphate  (cytosol)
   Genes: ERR2221103.contigs.RAST.CDS.877

29. ribonucleoside-triphosphate reductase (CTP), EC 1.17.4.2
   CTP + Reduced thioredoxin → dCTP + H2O + Oxidized thioredoxin  (cytosol)
   Genes: ERR2221103.contigs.RAST.CDS.1112 or ERR2221103.contigs.RAST.CDS.2916

30. UTPcytidine 5-phosphotransferase, EC 2.7.1.48
   Cytidine + UTP → CMP + H+ + UDP  (cytosol)
   Genes: ERR2221103.contigs.RAST.CDS.2652 or ERR2221103.contigs.RAST.CDS.1303

31. ribonucleoside-triphosphate reductase (UTP), EC 1.17.4.2
   Reduced thioredoxin + UTP → dUTP + H2O + Oxidized thioredoxin  (cytosol)
   Genes: ERR2221103.contigs.RAST.CDS.1112 or ERR2221103.contigs.RAST.CDS.2916

32. 5-Nucleotidase (AMP), EC 3.1.3.5
   AMP + H2O → Adenosine + phosphate  (cytosol)
   Genes: ERR2221103.contigs.RAST.CDS.1302

33. guanosine-3,5-bis(diphosphate) 3-diphosphatase, EC 3.1.7.2
   H2O + Guanosine 3,5-bis(diphosphate) → GDP + Diphosphate  (cytosol)
   Genes: ERR2221103.contigs.RAST.CDS.274

34. ribonucleoside-triphosphate reductase (ATP), EC 1.17.4.2
   ATP + Reduced thioredoxin → dATP + H2O + Oxidized thioredoxin  (cytosol)
   Genes: ERR2221103.contigs.RAST.CDS.1112 or ERR2221103.contigs.RAST.CDS.2916

35. ribonucleoside-triphosphate reductase (GTP), EC 1.17.4.2
   GTP + Reduced thioredoxin → dGTP + H2O + Oxidized thioredoxin  (cytosol)
   Genes: ERR2221103.contigs.RAST.CDS.1112 or ERR2221103.contigs.RAST.CDS.2916

36. Thymidine Kinase (ATP:Thymidine), EC 2.7.1.145, 2.7.1.21
   ATP + Thymidine → ADP + dTMP + H+  (cytosol)
   Genes: ERR2221103.contigs.RAST.CDS.1455

37. UMP Kinase, EC 2.7.4.14, 2.7.4.22, 2.7.4.4
   ATP + UMP ⇌ ADP + UDP  (cytosol)

38. Deoxyadenosine Kinase, EC 2.7.1.145, 2.7.1.74, 2.7.1.76
   ATP + 2-deoxyadenosine → ADP + dAMP(2-) + H+  (cytosol)
   Genes: ERR2221103.contigs.RAST.CDS.927 and ERR2221103.contigs.RAST.CDS.927

39. 5-Nucleotidase (dAMP), EC 3.1.3.5, 3.1.3.89
   dAMP(2-) + H2O → 2-deoxyadenosine + phosphate  (cytosol)
   Genes: ERR2221103.contigs.RAST.CDS.1302

40. Deoxyguanylate Kinase (dGMP:ATP), EC 2.7.4.12, 2.7.4.13, 2.7.4.8
   ATP + dGMP ⇌ ADP + dGDP  (cytosol)
   Genes: ERR2221103.contigs.RAST.CDS.686

41. 5-Nucleotidase (dGMP), EC 3.1.3.5, 3.1.3.89
   dGMP + H2O → Deoxyguanosine + phosphate  (cytosol)
   Genes: ERR2221103.contigs.RAST.CDS.1302

42. ATP:Deoxyguanosine 5-Phosphotransferase, EC 2.7.1.113
   ATP + Deoxyguanosine → ADP + dGMP + H+  (cytosol)
   Genes: ERR2221103.contigs.RAST.CDS.927 and ERR2221103.contigs.RAST.CDS.927

Subsystem: Nucleotide interconversion